Fatty acids biosynthesis in Zobellella denitrificans F13-1

Genome GCF_002407485.1 (Gammaproteobacteria); 14 of 15 orthologous groups present.

- AccA, Acetyl-CoA carboxylase alpha subunit (COG0825; EC 6.4.1.2): AN401_RS13000 (WP_094041374.1, 318 aa)
- AccB, Biotin carboxyl carrier protein (COG0511): AN401_RS04130 (WP_094038607.1, 154 aa), AN401_RS15830 (WP_096779892.1, 596 aa)
- AccC, Biotin carboxylase (COG0439; EC 6.3.4.14): AN401_RS04125 (WP_094038608.1, 446 aa)
- AccD, Acetyl-CoA carboxylase beta subunit (COG0777; EC 6.4.1.2): AN401_RS11080 (WP_094041407.1, 287 aa)
- FabD, Malonyl CoA-acyl carrier protein transacylase (COG0331; EC 2.3.1.39): AN401_RS09065 (WP_094040979.1, 311 aa)
- FabH, 3-oxoacyl-[acyl-carrier-protein] synthase III (COG0332; EC 2.3.1.41;EC 2.3.1.180): AN401_RS09060 (WP_094040978.1, 319 aa), AN401_RS14090 (WP_094038346.1, 360 aa)
- FabG, 3-oxoacyl-[acyl-carrier-protein] reductase (COG1028; EC 1.1.1.100): AN401_RS00165 (WP_094040521.1, 259 aa), AN401_RS03090 (WP_198401796.1, 110 aa), AN401_RS03195 (WP_096778522.1, 250 aa), AN401_RS05170 (WP_096778695.1, 242 aa), AN401_RS07850 (WP_096779015.1, 264 aa), AN401_RS08215 (WP_094038493.1, 249 aa), AN401_RS08395 (WP_096779066.1, 243 aa), AN401_RS08525 (WP_096779086.1, 267 aa), AN401_RS09070 (WP_094040980.1, 244 aa), AN401_RS09500 (WP_096779182.1, 248 aa), AN401_RS10260 (WP_096779274.1, 229 aa), AN401_RS11620 (WP_094038643.1, 255 aa), AN401_RS12060 (WP_094038664.1, 248 aa), AN401_RS14120 (WP_094038350.1, 253 aa), AN401_RS14595 (WP_096779746.1, 264 aa), AN401_RS14625 (WP_094039976.1, 252 aa), AN401_RS14775 (WP_096779762.1, 262 aa), AN401_RS15960 (WP_094041077.1, 253 aa)
- FabA, 3-hydroxymyristoyl/3-hydroxydecanoyl-[acyl carrier protein] dehydratase (COG0764; EC 4.2.1.59): AN401_RS09210 (WP_094038822.1, 176 aa), AN401_RS13025 (WP_094040470.1, 153 aa)
- FabB, 3-oxoacyl-[acyl-carrier-protein] synthase (COG0304; EC 2.3.1.41): AN401_RS09080 (WP_094040982.1, 413 aa), AN401_RS11105 (WP_096779391.1, 404 aa)
- PaaJ, Acetyl-CoA acetyltransferase (COG0183; EC 2.3.1.9): AN401_RS00080 (WP_096778219.1, 387 aa), AN401_RS00220 (WP_096778230.1, 401 aa), AN401_RS10080 (WP_096779254.1, 437 aa), AN401_RS12055 (WP_094038663.1, 402 aa), AN401_RS12780 (WP_096779575.1, 402 aa), AN401_RS15990 (WP_096779904.1, 393 aa)
- FadB, 3-hydroxyacyl-CoA dehydrogenase (COG1250; EC 1.1.1.35): AN401_RS00085 (WP_096778220.1, 714 aa), AN401_RS10075 (WP_096779253.1, 704 aa), AN401_RS12790 (WP_096779577.1, 500 aa)
- CaiD, Enoyl-CoA hydratase/carnithine racemase (COG1024; EC 4.2.1.17;EC 4.2.1.149): AN401_RS00085 (WP_096778220.1, 714 aa), AN401_RS01315 (WP_094039536.1, 250 aa), AN401_RS10075 (WP_096779253.1, 704 aa), AN401_RS12795 (WP_096779578.1, 263 aa), AN401_RS12800 (WP_096779579.1, 258 aa), AN401_RS15970 (WP_096779900.1, 377 aa), AN401_RS15975 (WP_096779901.1, 258 aa), AN401_RS16005 (WP_096779907.1, 266 aa)
- CaiA, Acyl-CoA dehydrogenase (COG1960; EC 1.3.99.-): AN401_RS10320 (WP_096779280.1, 754 aa), AN401_RS13600 (WP_096779666.1, 814 aa), AN401_RS14720 (WP_094041441.1, 379 aa), AN401_RS15980 (WP_096779902.1, 384 aa), AN401_RS15995 (WP_096779905.1, 387 aa), AN401_RS17290 (WP_096780026.1, 391 aa), AN401_RS17505 (WP_096780056.1, 529 aa)
- AcpP, Acyl carrier protein (COG0236): AN401_RS09075 (WP_094040981.1, 78 aa), AN401_RS09295 (WP_198401856.1, 953 aa), AN401_RS10165 (WP_096779262.1, 94 aa)
Not found in this genome: FabI (COG0623)
